N(7)-methylguanine-tRNA biosynthesis in Simiduia aestuariiviva

Class: tRNA modification. Proteins placed by automatic annotation (unreviewed entries).

Member: tRNA (guanine(46)-N(7))-methyltransferase (EC 2.1.1.33). Genes: trmB (FHS30_003117, A0A839UNY7)
  guanosine(46) in tRNA + S-adenosyl-L-methionine = N(7)-methylguanosine(46) in tRNA + S-adenosyl-L-homocysteine [RHEA:42708]
